Organism: Prunus avium
Source: SweetcherryCyc enzyme list, placed on PMN pathways by enzyme name (computationally predicted pathway/genome database)

Reaction steps:
1. chorismate + L-glutamine => H+ + anthranilate + L-glutamate + pyruvate (EC 4.1.3.27)
   enzyme: anthranilate synthase, encoded by PAV_SC0000638.1_G160.1.MK, PAV_SC0007209.1_G040.1.BR, PAV_SC0009921.1_G030.1.BR, PAV_SC0000893.1_G800.1.MK, PAV_SC0000143.1_G800.1.MK
2. anthranilate + 5-phospho-α-D-ribose 1-diphosphate => N-(5-phosphoribosyl)-anthranilate + diphosphate (EC 2.4.2.18)
   enzyme: anthranilate phosphoribosyl transferase, encoded by PAV_SC0001309.1_G1210.1.MK, PAV_SC0002893.1_G050.1.MK
3. N-(5-phosphoribosyl)-anthranilate => 1-(2-carboxyphenylamino)-1-deoxy-D-ribulose 5-phosphate (EC 5.3.1.24)
   enzyme: phosphoribosylanthranilate isomerase, encoded by PAV_SC0000143.1_G490.1.MK
4. H+ + 1-(2-carboxyphenylamino)-1-deoxy-D-ribulose 5-phosphate => (1S,2R)-1-C-(indol-3-yl)glycerol 3-phosphate + CO2 + H2O (EC 4.1.1.48)
   enzyme: indole-3-glycerol phosphate synthase, encoded by PAV_SC0000157.1_G930.1.MK
5. (1S,2R)-1-C-(indol-3-yl)glycerol 3-phosphate => indole + D-glyceraldehyde 3-phosphate (EC 4.1.2.8)
   enzyme: indoleglycerol phosphate aldolase, encoded by PAV_SC0005527.1_G090.1.MK, PAV_SC0000051.1_G400.1.MK, PAV_SC0000089.1_G110.1.MK, PAV_SC0000983.1_G310.1.MK, PAV_CO4084067.1_G010.1.MK
6. L-serine + indole => L-tryptophan + H2O (EC 4.2.1.122)
   enzyme: tryptophan synthase, encoded by PAV_SC0005527.1_G090.1.MK, PAV_SC0000051.1_G400.1.MK, PAV_SC0000089.1_G110.1.MK, PAV_SC0000983.1_G310.1.MK, PAV_CO4084067.1_G010.1.MK

Genes (14): PAV_SC0000638.1_G160.1.MK, PAV_SC0007209.1_G040.1.BR, PAV_SC0009921.1_G030.1.BR, PAV_SC0000893.1_G800.1.MK, PAV_SC0000143.1_G800.1.MK, PAV_SC0001309.1_G1210.1.MK, PAV_SC0002893.1_G050.1.MK, PAV_SC0000143.1_G490.1.MK, PAV_SC0000157.1_G930.1.MK, PAV_SC0005527.1_G090.1.MK, PAV_SC0000051.1_G400.1.MK, PAV_SC0000089.1_G110.1.MK, PAV_SC0000983.1_G310.1.MK, PAV_CO4084067.1_G010.1.MK

The pathway described above is: L-tryptophan biosynthesis

Identifier: TRPSYN-PWY
Pathway class: L-tryptophan Biosynthesis
Linked pathways: L-serine -> L-serine biosynthesis I; L-glutamine -> L-glutamine biosynthesis I; 5-phospho-α-D-ribose 1-diphosphate -> PRPP biosynthesis
Evidence in the reference record: experimental

Summary (from the reference record of this pathway):
Tryptophan is an essential amino acid. It is synthesized by plants and microbes. The tryptophan biosynthesis pathway in plants is essentially the same as it occurs in microbes[PMID 7640526]. The primary role of the pathway in microbes is to supply tryptophan for protein biosynthesis. In contrast, plants also use the pathway to provide precursors for the synthesis of plant hormone auxin and plant secondary metabolites including glucosinolates and alkaloids. Like its counterpart in microbes, the plant enzyme, anthranilate synthase, catalyzing the first step of the pathway is feed-back regulated by the end product tryptophan[PMID 7972519]. Interestingly, naturally occurring feedback-insensitive anthranilate synthase has been reported in a few plants[PMID 9625706, 16989878]. Expression of the Arabidopsis anthranilate synthase genes is induced by wounding and pathogen infection[PMID 8400875]. The pathway occurs in the chloroplast[PMID 7890741].
